One subsystem of 2292441.3 (emmamglass/ProbioticsAndWomensHealth), a genome-scale metabolic model of Paratractidigestivibacter faecalis: 11 reactions and 14 genes.
The model file names no subsystems; reactions are grouped by the subsystem or pathway that their identifiers have in BiGG, VMH, KEGG or MetaCyc, so a group may be only a fragment of its pathway.
Identifiers like pcat:Pcatena_04900 are KEGG genes, often of other species, which seem to stand in for this genome's matching genes.

reaction | equation | compartment | EC | gene rule | PMID
Lactate Racemase | L-Lactate <-> D-Lactate | cytosol | 5.1.2.1 | pcat:Pcatena_04900 | -
Glyoxalase Ii | (R)-S-Lactoylglutathione + H2O <-> GSH + H+ + D-Lactate | cytosol | 3.1.2.6 | olo:ADJ70_08885 or rgu:A4W93_16065 or ctx:Clo1313_2418 | -
D-Lactate Dehydrogenase | NAD + D-Lactate <-> NADH + Pyruvate + H+ | cytosol | 1.1.1.28 | ols:Olsu_0550 | -
Pyruvate Formate Lyase | CoA + Pyruvate <-> Formate + Acetyl-CoA | cytosol | 2.3.1.54 | esc:Entcl_4043 or pcat:Pcatena_14030 | -
Acetyl-CoA:propanoate CoA-transferase | Acetyl-CoA + Propionate <-> Acetate + Propionyl-CoA | cytosol | 2.8.3.1 | rto:RTO_23200 | -
Pyruvate:oxygen 2-oxidoreductase (phosphorylating) | O2 + Phosphate + Pyruvate + H+ -> H2O2 + Acetylphosphate + CO2 | cytosol | 1.2.3.3 | vbs:EGM51_17555 | -
Acylphosphatase | H2O + Acetylphosphate -> Phosphate + Acetate + H+ | cytosol | 3.6.1.7 | ols:Olsu_0569 | -
NTP:pyruvate O2-phosphotransferase | NTP + Pyruvate <-> NDP + Phosphoenolpyruvate + H+ | cytosol | 2.7.1.40 | apv:Apar_1040 | -
Phosphoenolpyruvate Carboxylase | H2O + CO2 + Phosphoenolpyruvate <-> Phosphate + Oxaloacetate + H+ | cytosol | 4.1.1.31 | ols:Olsu_1361 | -
Ppdk | ATP + Phosphate + Pyruvate -> PPi + AMP + Phosphoenolpyruvate + 2 H+ | cytosol | 2.7.9.1 | ols:Olsu_0883 | -
'malic' enzyme | L-Malate + NAD <-> NADH + CO2 + Pyruvate | cytosol | 1.1.1.38, 1.1.1.39 | blau:DQQ01_09890 | -

Genes: pcat:Pcatena_04900, esc:Entcl_4043, pcat:Pcatena_14030, vbs:EGM51_17555, olo:ADJ70_08885, rgu:A4W93_16065, ctx:Clo1313_2418, ols:Olsu_0550, ols:Olsu_0569, apv:Apar_1040, ols:Olsu_0883, ols:Olsu_1361, blau:DQQ01_09890, rto:RTO_23200

Subsystem: Pyruvate metabolism